Pathway: beta-Alanine metabolism - Desulforamulus ferrireducens
KEGG pathway dfg00410
Organism: Desulforamulus ferrireducens (Prokaryotes > Bacteria > Clostridia > Desulforamulus)
The steps and any description are KEGG's general ones. This genome's genes are matched to them by orthology.
Class: Metabolism > Metabolism of other amino acids

Reactions:
beta-Alanine => Pantothenate. ATP + (R)-Pantoate + beta-Alanine <=> AMP + Diphosphate + Pantothenate (R02473, EC 6.3.2.1). Catalysed by pantoate--beta-alanine ligase: B0537_01625.
L-Aspartate => beta-Alanine. L-Aspartate <=> beta-Alanine + CO2 (R00489, EC 4.1.1.11). Catalysed by aspartate 1-decarboxylase: B0537_01630.
